Fatty acid biosynthesis in Sulfitobacter sediminilitoris

Class: Lipid metabolism. Proteins placed by automatic annotation (unreviewed entries).

Member: enoyl-[acyl-carrier-protein] reductase (NADH) (EC 1.3.1.9). Genes: fabI (GV827_00770, A0A6P0C8U3), GV827_08255 (A0A6P0CAL4)
  a 2,3-saturated acyl-[ACP] + NAD(+) = a (2E)-enoyl-[ACP] + NADH + H(+) [RHEA:10240]
Member: beta-ketoacyl-[acyl-carrier-protein] synthase III (EC 2.3.1.180). Genes: fabH (GV827_00590, A0A6P0C433)
  malonyl-[ACP] + acetyl-CoA + H(+) = 3-oxobutanoyl-[ACP] + CO2 + CoA [RHEA:12080]
Member: 3-hydroxyacyl-[acyl-carrier-protein] dehydratase (EC 4.2.1.59). Genes: fabA (GV827_08230, A0A6P0CB22)
  a (3R)-hydroxyacyl-[ACP] = a (2E)-enoyl-[ACP] + H2O [RHEA:13097]
Member: 3-oxoacyl-[acyl-carrier-protein] reductase (EC 1.1.1.100). Genes: fabG (GV827_06250, A0A6P0C990)
  a (3R)-hydroxyacyl-[ACP] + NADP(+) = a 3-oxoacyl-[ACP] + NADPH + H(+) [RHEA:17397]
Member: beta-ketoacyl-[acyl-carrier-protein] synthase I (EC 2.3.1.41); beta-ketoacyl-[acyl-carrier-protein] synthase II (EC 2.3.1.179). Genes: fabF (GV827_06265, A0A6P0CBY6)
  a fatty acyl-[ACP] + malonyl-[ACP] + H(+) = a 3-oxoacyl-[ACP] + holo-[ACP] + CO2 [RHEA:22836]
  (9Z)-hexadecenoyl-[ACP] + malonyl-[ACP] + H(+) = 3-oxo-(11Z)-octadecenoyl-[ACP] + holo-[ACP] + CO2 [RHEA:55040]
Other members. Genes: acpP (GV827_06255, A0A6P0C749), accB (GV827_06120, A0A6P0C9W7), GV827_13635 (A0A6P0CG59)
